MapMan bin: Cell cycle organisation > organelle division > plastid division > FtsZ prokaryotic-tubulin filaments > component FtsZ2
Species: Populus trichocarpa
Database: MapMan bin assignment (PLAZA 5.0)
Identifier: 13.6.1.1.2
Parent bin: Cell cycle organisation > organelle division > plastid division > FtsZ prokaryotic-tubulin filaments

Genes assigned to this bin (3):
- LOC18098123 (cell division protein FtsZ homolog 2-1, chloroplastic)
- LOC7474907 (cell division protein FtsZ homolog 2-1, chloroplastic)
- LOC7487246 (cell division protein FtsZ homolog 2-2, chloroplastic)
